Organism: Tripterygium wilfordii
Source: MapMan bin assignment (PLAZA 5.0)

Activity (16):
TWI56G1121 TWI36G0262 TWI12G0522 TWI73G0927 TWI56G0181 TWI56G1387 TWI15G0008 TWI60G0431 TWI56G0696 TWI31G0407 TWI53G1134 TWI74G0550 TWI34G1728 TWI56G1395 TWI12G0761 TWI56G0693

Activity (6):
TWI38G1116 TWI39G0594 TWI38G1889 TWI38G0617 TWI39G1080 TWI63G0638

Activity (20):
TWI75G1822, TWI38G2361, TWI12G0860, TWI74G0420, TWI73G0325, TWI34G1361, TWI12G0794, TWI34G1588, TWI36G1582, TWI53G1981, TWI75G1165, TWI36G1176, TWI12G1322, TWI77G0463, TWI53G1302, TWI75G1309, TWI59G0196, TWI39G0941, TWI31G1276, TWI31G1082

Activity (40):
TWI09G0290, TWI09G0853, TWI09G0897, TWI09G1123, TWI12G0171, TWI12G0335, TWI14G0096, TWI14G0362, TWI18G0309, TWI31G0026, TWI31G1000, TWI34G0560, TWI36G0294, TWI38G0645, TWI38G0823, TWI38G1022, TWI38G1245, TWI38G1575, TWI38G1881, TWI38G1967, TWI39G0020, TWI39G0046, TWI39G0706, TWI39G1094, TWI53G0565,
TWI53G1680, TWI56G0109, TWI56G0658, TWI59G1053, TWI60G1324, TWI73G0829, TWI73G0867, TWI73G1240, TWI74G1082, TWI75G0186, TWI77G0374, TWI79G0741, TWI79G0868, TWI79G1007, TWI79G1654

Activity (4):
TWI60G0213, TWI75G1603, TWI79G1366, TWI79G1743

MapMan bin: Phytohormone action > signalling peptides > CRP (cysteine-rich-peptide) category
Identifier: 11.10.2
Parent bin: Phytohormone action > signalling peptides
Child terms with annotated genes: Phytohormone action > signalling peptides > CRP (cysteine-rich-peptide) category > GASA/GAST-peptide activity (16); Phytohormone action > signalling peptides > CRP (cysteine-rich-peptide) category > STIG1-peptide activity (6); Phytohormone action > signalling peptides > CRP (cysteine-rich-peptide) category > EPF/EPFL-peptide activity (20); Phytohormone action > signalling peptides > CRP (cysteine-rich-peptide) category > RALF/RALFL-peptide activity (40); Phytohormone action > signalling peptides > CRP (cysteine-rich-peptide) category > EC1-peptide activity (4)
